Organism: Streptomyces coelicolor A3(2). Proteins placed by automatic annotation (unreviewed entries).

Other members. Genes: SCO5801 (O69977), SCO4050 (Q9AK67), desC (SCO2784, Q9L070)

Pathway: mycobactin biosynthesis (siderophore biosynthesis) in Streptomyces coelicolor A3(2).
